Lipoprotein biosynthesis (N-acyl transfer) in Candidatus Fokinia solitaria

Class: Protein modification. Proteins placed by automatic annotation (unreviewed entries).

Member: apolipoprotein N-acyltransferase (EC 2.3.1.269). Genes: lnt (Fsol_00694, A0A2U8BT75)
  N-terminal S-1,2-diacyl-sn-glyceryl-L-cysteinyl-[lipoprotein] + a glycerophospholipid = N-acyl-S-1,2-diacyl-sn-glyceryl-L-cysteinyl-[lipoprotein] + a 2-acyl-sn-glycero-3-phospholipid + H(+) [RHEA:48228]
